Lipid IV(A) biosynthesis in Chryseobacterium flavum

Class: Glycolipid biosynthesis. Proteins placed by automatic annotation (unreviewed entries).

Sub-pathway: lipid IV(A) from (3R)-3-hydroxytetradecanoyl-[acyl-carrier-protein] and UDP-N-acetyl-alpha-D-glucosamine
Step 2 of 6: UDP-3-O-acyl-N-acetylglucosamine deacetylase (EC 3.5.1.108); 3-hydroxyacyl-[acyl-carrier-protein] dehydratase (EC 4.2.1.59). Genes: lpxC (DRF59_15265, A0A3D9CIS0)
  a UDP-3-O-[(3R)-3-hydroxyacyl]-N-acetyl-alpha-D-glucosamine + H2O = a UDP-3-O-[(3R)-3-hydroxyacyl]-alpha-D-glucosamine + acetate [RHEA:67816]
  a (3R)-hydroxyacyl-[ACP] = a (2E)-enoyl-[ACP] + H2O [RHEA:13097]
Step 6 of 6: tetraacyldisaccharide 4'-kinase (EC 2.7.1.130). Genes: lpxK (DRF59_08415, A0A3D9CPV2)
  a lipid A disaccharide + ATP = a lipid IVA + ADP + H(+) [RHEA:67840]
